Protoporphyrin-IX biosynthesis in Massariosphaeria phaeospora

Class: Porphyrin-containing compound metabolism. Proteins placed by automatic annotation (unreviewed entries).

Sub-pathway: 5-aminolevulinate from glycine
Step 1 of 1: 5-aminolevulinate synthase (EC 2.3.1.37). Genes: BDV95DRAFT_631699 (A0A7C8MGH7)
  succinyl-CoA + glycine + H(+) = 5-aminolevulinate + CO2 + CoA [RHEA:12921]

Sub-pathway: coproporphyrinogen-III from 5-aminolevulinate
Step 1 of 4: porphobilinogen synthase (EC 4.2.1.24). Genes: BDV95DRAFT_491342 (A0A7C8M9M2)
  2 5-aminolevulinate = porphobilinogen + 2 H2O + H(+) [RHEA:24064]
Step 2 of 4: hydroxymethylbilane synthase (EC 2.5.1.61). Genes: BDV95DRAFT_592858 (A0A7C8MAC5)
  4 porphobilinogen + H2O = hydroxymethylbilane + 4 NH4(+) [RHEA:13185]
Step 4 of 4: uroporphyrinogen decarboxylase (EC 4.1.1.37). Genes: BDV95DRAFT_609013 (A0A7C8I2Y1)
  uroporphyrinogen III + 4 H(+) = coproporphyrinogen III + 4 CO2 [RHEA:19865]
  uroporphyrinogen I + 4 H(+) = coproporphyrinogen I + 4 CO2 [RHEA:31239]

Sub-pathway: protoporphyrin-IX from protoporphyrinogen-IX
Step 1 of 1: protoporphyrinogen oxidase (EC 1.3.3.4). Genes: BDV95DRAFT_589011 (A0A7C8IR31)
  protoporphyrinogen IX + 3 O2 = protoporphyrin IX + 3 H2O2 [RHEA:25576]

Not placed at a step:
Other members. Genes: BDV95DRAFT_479396 (A0A7C8IFK9), BDV95DRAFT_484088 (A0A7C8IHX1)
